Polypeptide chain elongation in Enterococcus florum

Class: Protein biosynthesis. Proteins placed by automatic annotation (unreviewed entries).

Other members. Genes: efp_1 (NRIC_14010, A0A4P5P6W3), efp_2 (NRIC_18750, A0A4P5PBY1)
